A KEGG organism pathway
Organism: Amborella trichopoda (Eukaryotes > Plants > Basal angiosperms > Amborella family)
Projected from a reference pathway through KEGG orthologs, so not all of it need apply to this organism.

[Reaction sequence 1]
Step 1: L-Aspartate => 4-Phospho-L-aspartate. ATP + L-Aspartate <=> ADP + 4-Phospho-L-aspartate (R00480, EC 2.7.2.4). Catalysed by aspartate kinase: 18434408; bifunctional aspartokinase / homoserine dehydrogenase 1: 18429456.
Step 2: 4-Phospho-L-aspartate => L-Aspartate 4-semialdehyde. L-Aspartate 4-semialdehyde + Orthophosphate + NADP+ <=> 4-Phospho-L-aspartate + NADPH + H+ (R02291, EC 1.2.1.11). Catalysed by aspartate-semialdehyde dehydrogenase: 18443291.
Step 3: L-Aspartate 4-semialdehyde => (2S,4S)-4-Hydroxy-2,3,4,5-tetrahydrodipicolinate. L-Aspartate 4-semialdehyde + Pyruvate <=> (2S,4S)-4-Hydroxy-2,3,4,5-tetrahydrodipicolinate + H2O (R10147, EC 4.3.3.7). Catalysed by 4-hydroxy-tetrahydrodipicolinate synthase: 18437975.
Step 4: (2S,4S)-4-Hydroxy-2,3,4,5-tetrahydrodipicolinate => 2,3,4,5-Tetrahydrodipicolinate. 2,3,4,5-Tetrahydrodipicolinate + NAD+ + H2O <=> (2S,4S)-4-Hydroxy-2,3,4,5-tetrahydrodipicolinate + NADH + H+ (R04198, EC 1.17.1.8). Catalysed by 4-hydroxy-tetrahydrodipicolinate reductase: 18448583. Alternatively: 2,3,4,5-Tetrahydrodipicolinate + NADP+ + H2O <=> (2S,4S)-4-Hydroxy-2,3,4,5-tetrahydrodipicolinate + NADPH + H+ (R04199, EC 1.17.1.8). Catalysed by 4-hydroxy-tetrahydrodipicolinate reductase: 18448583.
Step 5: 2,3,4,5-Tetrahydrodipicolinate <=> LL-2,6-Diaminoheptanedioate. LL-2,6-Diaminoheptanedioate + 2-Oxoglutarate <=> 2,3,4,5-Tetrahydrodipicolinate + L-Glutamate + H2O (R07613, EC 2.6.1.83). Catalysed by LL-diaminopimelate aminotransferase: 18422153, AGD2 (18445252).
Step 6: LL-2,6-Diaminoheptanedioate <=> meso-2,6-Diaminoheptanedioate (R02735, EC 5.1.1.7). Catalysed by diaminopimelate epimerase: 18434147.
Step 7: meso-2,6-Diaminoheptanedioate => L-Lysine. meso-2,6-Diaminoheptanedioate <=> L-Lysine + CO2 (R00451, EC 4.1.1.20). Catalysed by diaminopimelate decarboxylase: 18437261.

[Further reactions]
L-Homoserine <=> L-Aspartate 4-semialdehyde. L-Homoserine + NAD+ <=> L-Aspartate 4-semialdehyde + NADH + H+ (R01773, EC 1.1.1.3). Catalysed by bifunctional aspartokinase / homoserine dehydrogenase 1: 18429456.
L-Homoserine <=> L-Aspartate 4-semialdehyde. L-Homoserine + NADP+ <=> L-Aspartate 4-semialdehyde + NADPH + H+ (R01775, EC 1.1.1.3). Catalysed by bifunctional aspartokinase / homoserine dehydrogenase 1: 18429456.

This pathway is Lysine biosynthesis - Amborella trichopoda.
KEGG pathway atr00300
Class: Metabolism > Amino acid metabolism

[Modules complete in this genome]
Lysine biosynthesis, DAP aminotransferase pathway, aspartate => lysine (M00527)
